Ribosome 30S subunit in Pseudolabrys sp. FHR47

Genome GCF_005153485.1 (Alphaproteobacteria); 21 of 21 orthologous groups present.

- RpsA, Ribosomal protein S1 (COG0539): E8Q40_RS01560 (WP_137042734.1, 570 aa)
- RpsB, Ribosomal protein S2 (COG0052): E8Q40_RS11515 (WP_137044694.1, 334 aa)
- RpsC, Ribosomal protein S3 (COG0092): E8Q40_RS09705 (WP_137044181.1, 234 aa)
- RpsD, Ribosomal protein S4 or related protein (COG0522): E8Q40_RS08710 (WP_137044011.1, 205 aa)
- RpsE, Ribosomal protein S5 (COG0098): E8Q40_RS09760 (WP_137044191.1, 190 aa)
- RpsF, Ribosomal protein S6 (COG0360): E8Q40_RS13855 (WP_137045107.1, 150 aa)
- RpsG, Ribosomal protein S7 (COG0049): E8Q40_RS09655 (WP_137044173.1, 156 aa)
- RpsH, Ribosomal protein S8 (COG0096): E8Q40_RS09745 (WP_137044188.1, 131 aa)
- RpsI, Ribosomal protein S9 (COG0103): E8Q40_RS11145 (WP_137044615.1, 158 aa)
- RpsJ, Ribosomal protein S10 (COG0051): E8Q40_RS09670 (WP_056910741.1, 102 aa)
- RpsK, Ribosomal protein S11 (COG0100): E8Q40_RS09790 (WP_115517457.1, 130 aa)
- RpsL, Ribosomal protein S12 (COG0048): E8Q40_RS09650 (WP_056910737.1, 123 aa)
- RpsM, Ribosomal protein S13 (COG0099): E8Q40_RS09785 (WP_115517456.1, 124 aa)
- RpsN, Ribosomal protein S14 (COG0199): E8Q40_RS09740 (WP_115517447.1, 101 aa)
- RpsO, Ribosomal protein S15P/S13E (COG0184): E8Q40_RS00555 (WP_137042556.1, 89 aa)
- RpsP, Ribosomal protein S16 (COG0228): E8Q40_RS21740 (WP_137046492.1, 112 aa)
- RpsQ, Ribosomal protein S17 (COG0186): E8Q40_RS09720 (WP_137044184.1, 82 aa)
- RpsR, Ribosomal protein S18 (COG0238): E8Q40_RS13860 (WP_056911489.1, 84 aa)
- RpsS, Ribosomal protein S19 (COG0185): E8Q40_RS09695 (WP_137044179.1, 92 aa)
- RpsT, Ribosomal protein S20 (COG0268): E8Q40_RS00340 (WP_137042516.1, 88 aa)
- RpsU, Ribosomal protein S21 (COG0828): E8Q40_RS12525 (WP_137044876.1, 94 aa), E8Q40_RS18745 (WP_137045965.1, 100 aa)
